Organism: Zea mays
Source: MapMan bin assignment (MapMan store resource 537)

Genes assigned to this bin (1):
- LOC100217258 (uncharacterized LOC100217258)

MapMan bin: Protein homeostasis > ubiquitin-proteasome system > ubiquitin-fold protein deconjugation > ubiquitin deconjugation > OTU deubiquitinase activities > deubiquitinase (OTU1)
Identifier: 19.2.3.1.2.1
Parent bin: Protein homeostasis > ubiquitin-proteasome system > ubiquitin-fold protein deconjugation > ubiquitin deconjugation > OTU deubiquitinase activities
